One subsystem of EMBL GEMs Roseomonas rosea DSM 14916, a genome-scale metabolic model of Roseomonas rosea DSM 14916: 6 reactions and 5 genes.
The model file names no subsystems; reactions are grouped by the subsystem or pathway that their identifiers have in BiGG, VMH, KEGG or MetaCyc, so a group may be only a fragment of its pathway.

1. 4 Hydroxyphenylpyruvateoxygen oxidoreductase, EC 1.13.11.27
   3-(4-Hydroxyphenyl)pyruvate + O2 → CO2 + Homogentisate  (cytosol)
   Genes: WP_073134723.1

2. Homogentisateoxygen 1 2 oxidoreductase  decyclizing, EC 1.13.11.5
   O2 + Homogentisate → H+ + 4 Maleylacetoacetate  (cytosol)
   Genes: WP_073138056.1

3. Maleylacetoacetate isomerase, EC 5.2.1.2
   4 Maleylacetoacetate → 4 Fumarylacetoacetate  (cytosol)
   Genes: WP_073138050.1

4. Fumarylacetoacetase, EC 3.7.1.2
   H2O + 4 Fumarylacetoacetate → Acetoacetate + Fumarate + H+  (cytosol)
   Genes: WP_073138054.1

5. 4 carboxy 2 hydroxymuconate 6 semialdehyde dehydrogenase, EC 1.2.1.60
   H2O + NAD+ + 2-Hydroxy-5-carboxymethylmuconate-Semialdehyde → 2 H+ + NADH + 5-Carboxymethyl-2-hydroxymuconate  (cytosol)

6. 2-hydroxyhepta-2,4-diene-1,7-dioate isomerase
   2-Hydroxyhepta-2-4-dienedioate ⇌ 2-Oxohept-3-ene-1,7-dioate  (cytosol)
   Genes: WP_073137617.1

Subsystem: Tyrosine metabolism